Organism: Marinobacterium halophilum. Proteins placed by automatic annotation (unreviewed entries).

Sub-pathway: L-seryl-tRNA(Sec) from L-serine and tRNA(Sec)
Step 1 of 1: serine--tRNA ligase (EC 6.1.1.11). Genes: serS (CLV44_11438, A0A2P8EU91)
  tRNA(Ser) + L-serine + ATP = L-seryl-tRNA(Ser) + AMP + diphosphate + H(+) [RHEA:12292]
  tRNA(Sec) + L-serine + ATP = L-seryl-tRNA(Sec) + AMP + diphosphate + H(+) [RHEA:42580]

Pathway: selenocysteinyl-tRNA(Sec) biosynthesis (aminoacyl-trna biosynthesis) in Marinobacterium halophilum.
